GDP-L-fucose biosynthesis via de novo pathway in Pseudomonas endophytica

Class: Nucleotide-sugar biosynthesis. Proteins placed by automatic annotation (unreviewed entries).

Sub-pathway: GDP-L-fucose from GDP-alpha-D-mannose
Step 2 of 2: GDP-L-fucose synthase (EC 1.1.1.271). Genes: fcl (AQS70_17680, A0A0Q0SXG6)
  GDP-beta-L-fucose + NADP(+) = GDP-4-dehydro-alpha-D-rhamnose + NADPH + H(+) [RHEA:18885]
